2781983.3 (emmamglass/ProbioticsAndWomensHealth): Sulfur metabolism
Organism: Brachybacterium epidermidis
4 reactions and 7 genes.
The model file names no subsystems; reactions are grouped by the subsystem or pathway that their identifiers have in BiGG, VMH, KEGG or MetaCyc, so a group may be only a fragment of its pathway.
Gene identifiers with a prefix, such as ams:AMIS_38280, appear to be sequence matches in KEGG and can belong to other species.

1. alkanesulfonate, reduced-FMN:oxygen oxidoreductase, EC 1.14.14.5
   Alkanesulfonate + FMNH2 + O2 ⇌ FMN + H2O + Sulfite + RCHO  (cytosol)
   Genes: ams:AMIS_38280 or pam:PANA_1376 or brx:BH708_11240

2. thiosulfate:cyanide sulfurtranserase, EC 2.8.1.1
   HCN + H2S2O3 ⇌ Thiocyanate + H+ + Sulfite  (cytosol)
   Genes: bfa:Bfae_06480 or bri:FDF13_08965 or bsau:DWV08_15825

3. Sulfite Reductase (Ferredoxin), EC 1.8.7.1
   6 H+ + Sulfite + 6 Reducedferredoxin ⇌ 3 H2O + H2S + 6 Oxidizedferredoxin  (cytosol)
   Genes: pmx:PERMA_0517

4. rxn40040_c
   5 H2O + 8 Cytochrome c3+ + H2S2O3 ⇌ 2 Sulfate + 11 H+ + 8 Cytochrome c2+  (cytosol)

Genes: ams:AMIS_38280, pam:PANA_1376, brx:BH708_11240, bfa:Bfae_06480, bri:FDF13_08965, bsau:DWV08_15825, pmx:PERMA_0517